Arginine biosynthesis in Helcobacillus massiliensis UMB10441

Genome GCF_033106145.1 (Actinomycetota); 12 of 12 orthologous groups present.

- ArgA, N-acetylglutamate synthase (COG1246; EC 2.3.1.1): R3I40_RS10445 (WP_285261708.1, 157 aa)
- ArgJ, Glutamate N-acetyltransferase (ornithine transacetylase) (COG1364; EC 2.3.1.1;EC 2.3.1.35): R3I40_RS02145 (WP_285262506.1, 393 aa)
- ArgB, N-acetylglutamate kinase (COG0548; EC 2.7.2.8): R3I40_RS02150 (WP_183373573.1, 309 aa)
- ArgC, N-acetyl-gamma-glutamylphosphate reductase (COG0002; EC 1.2.1.38): R3I40_RS02140 (WP_285262507.1, 358 aa)
- ArgD, Acetylornithine aminotransferase (COG0160; EC 2.6.1.11): R3I40_RS08860 (WP_285262199.1, 442 aa)
- ArgD, Acetylornithine aminotransferase (COG4992; EC 2.6.1.11;EC 2.6.1.17): R3I40_RS02155 (WP_285262505.1, 444 aa)
- ArgE, Acetylornithine deacetylase (COG0624; EC 3.5.1.16): R3I40_RS03735 (WP_285262095.1, 356 aa), R3I40_RS04170 (WP_285261561.1, 455 aa), R3I40_RS06820 (WP_311199384.1, 1022 aa), R3I40_RS10890 (WP_285262000.1, 484 aa)
- CarA, Carbamoylphosphate synthase small subunit (COG0505; EC 6.3.5.5): R3I40_RS04500 (WP_285261571.1, 384 aa)
- CarB, Carbamoylphosphate synthase large subunit (COG0458; EC 6.3.5.5): R3I40_RS04505 (WP_239374319.1, 1114 aa)
- ArgF, Ornithine carbamoyltransferase (COG0078; EC 2.1.3.3): R3I40_RS02160 (WP_285262509.1, 356 aa)
- ArgG, Argininosuccinate synthase (COG0137; EC 6.3.4.5): R3I40_RS02170 (WP_239376786.1, 416 aa)
- ArgH, Argininosuccinate lyase (COG0165; EC 4.3.2.1): R3I40_RS02175 (WP_285262504.1, 484 aa), R3I40_RS09105 (WP_285262281.1, 822 aa)
